# Hspa4
Organism: Rattus norvegicus (translated from human by orthology)
Identifier: F1LRV4

Regulation collected from pathway and interaction resources:
1. A0A0G2K8Y1 acts on Hspa4 [PhosphoPoint, SPIKE; PMID 14743216, 17145710]
2. Hsf1 inhibits Hspa4 [BioGRID, HINT, Wang; PMID 1628823, 9222609]
3. Raf1 acts on Hspa4 [BioGRID, HPRD, PhosphoPoint; PMID 16322212, 16093354]
4. A6J4J4 acts on Hspa4 [SPIKE; PMID 17525332]
5. Signalling regulators without a cited paper, each acts on Hspa4: A6JFL8 [PhosphoPoint]
6. Signalling regulators without a cited paper, each activates Hspa4: A6JPB2 [Cui2007, Wang]; Max, Myc [Wang]
7. Hsf1 induces transcription of Hspa4 [ARACNe-GTEx, DoRothEA-A, ExTRI, HTRI, HTRIdb, NTNU.Curated, TRRUST, DoRothEA confidence A; PMID 10440232, 12007842, 12064483, 12782657, 12805380, 12813038, 14673132, 1508207, 15777846, 16447264, 16554822, 18197143, 18451878, 18657505, 19818013, 20566634, 21078672, 21932106, 22797943, 22940245, 23264262, 23349863, 23542779, 23733891, 25024384, 25053922, 7553870, 8035809, 8078944, 8114740, 8455624, 9276725, 9482883, 9499401, 9665826, 9738016, 9880553]
8. Hsf2 induces transcription of Hspa4 [DoRothEA-A, ExTRI, HTRI, HTRIdb, TRRUST, DoRothEA confidence A; PMID 12813038, 1508207, 20937767, 8035809, 8114740, 9738016]
9. A6HC66 induces transcription of Hspa4 [ARACNe-GTEx, ExTRI, HTRI, HTRIdb, NTNU.Curated, DoRothEA confidence D; PMID 14726529, 15794924, 18683594, 18844219, 20068160]
10. Myc (Myc proto-oncogene protein) induces transcription of Hspa4 [ExTRI, RegNetwork, TFactS, TRED, TRRUST, DoRothEA confidence A; PMID 10446203, 14519204, 1534087, 1562593]
11. A0A8I6A306 induces transcription of Hspa4 [TRRUST; PMID 23349863]
12. Cebpz induces transcription of Hspa4 [GOA; PMID 2247079]
13. Creg1 represses transcription of Hspa4 [TRRUST; PMID 9710587]
14. Jun (Transcription factor Jun) induces transcription of Hspa4 [ExTRI, NTNU.Curated; PMID 20566634]
15. Mxd1 induces transcription of Hspa4 [ExTRI, NTNU.Curated; PMID 8681791]
16. Nr3c1 represses transcription of Hspa4 [ExTRI, NTNU.Curated; PMID 14673132]
17. Rcor2 (REST corepressor 2) induces transcription of Hspa4 [ExTRI, NTNU.Curated; PMID 18657505]
18. Yy1 induces transcription of Hspa4 [ExTRI, NTNU.Curated; PMID 8972185]
19. Binding partners, no direction known: A0A0G2JSI8 [BioGRID, NetPath; PMID 36773708, 14517289]; A0A8I5ZR21 [HINT, Lit-BM-17; PMID 12482202, 24753260, 16777091]; A6HC66 [BioGRID, HINT; PMID 21124777, 14726529, 19940151]; A6IYD8 [Cui2007, HINT, Wang; PMID 14503850, 35271311]; A6K3V8 [HPRD, SPIKE; PMID 16713569]; Appbp2 [HuRI, IntAct; PMID 25416956, 32296183]; Bag1 [BioGRID, HINT, InnateDB, NetPath; PMID 11520069, 11231577, 12874020, 19931284, 9305631, 14517289]; Bag3 [BioGRID, HINT, InnateDB; PMID 28859986, 12750378, 19931284, 21233200]; Bag5 [HINT, SPIKE; PMID 15603737, 21358815]; Cd40 [HPRD, InnateDB; PMID 12356871]; Cdc73 [HPRD, SPIKE; PMID 16169070, 16713569]; Dnaja3 [Cui2007, Wang]; Egfr [HINT, IntAct, Lit-BM-17; PMID 20029029, 24658140, 25402006, 31980649, 12006493, 18271526]; Esr1 [HINT, HPRD; PMID 20348541, 9222609, 15556606]; Hdac3 [HPRD, SPIKE; PMID 11777905, 16713569]; Hsp90aa1 [Cui2007, HINT, Wang; PMID 21360678, 35271311, 35760815]; Hspa8 [HINT, IntAct; PMID 22990239, 29568061, 33961781, 35271311, 30021884]; Hspbp1 [BioGRID, HINT, HPRD; PMID 19659607, 14503850]; Jak2 [Cui2007, Wang]; Nr3c2 [HPRD, SPIKE; PMID 9392437, 16713569]; Prss23 [HPRD, SPIKE; PMID 16169070, 16713569]; Snca [BioGRID, HINT; PMID 14711827, 17010992, 21832061, 21985244]; Sod1 [BioGRID, Lit-BM-17; PMID 17992192, 15198682, 15358145]; Stub1 [BioGRID, HINT, HPRD, Lit-BM-17; PMID 23412384, 10330192, 16169850, 16275660, 16554822, 17545168, 19648119, 19913553, 20146531, 20704274, 21358815, 21454478, 21518764, 23344957, 26010904, 27708256, 29317501, 30911017, 31320752, 35061295, 16293251, 12574167, 14532117, 15538384, 17317785, 18436529, 18784277, 19196961, 19892702, 19940151, 20349136, 20661446, 21325980, 21549100, 21775628, 22824801, 23271055, 23410750, 23764847]